Selenocysteinyl-tRNA(Sec) biosynthesis in Dehalogenimonas alkenigignens

Class: Aminoacyl-tRNA biosynthesis. Proteins placed by automatic annotation (unreviewed entries).

Sub-pathway: L-seryl-tRNA(Sec) from L-serine and tRNA(Sec)
Step 1 of 1: serine--tRNA ligase (EC 6.1.1.11). Genes: serS (DEALK_16580, A0A0W0GJR8)
  tRNA(Sec) + L-serine + ATP = L-seryl-tRNA(Sec) + AMP + diphosphate + H(+) [RHEA:42580]
  tRNA(Ser) + L-serine + ATP = L-seryl-tRNA(Ser) + AMP + diphosphate + H(+) [RHEA:12292]

Sub-pathway: selenocysteinyl-tRNA(Sec) from L-seryl-tRNA(Sec) (bacterial route)
Step 1 of 1: L-seryl-tRNA(Sec) selenium transferase (EC 2.9.1.1). Genes: selA (DEALK_04960, A0A0W0GGG8)
  L-seryl-tRNA(Sec) + selenophosphate + H(+) = L-selenocysteinyl-tRNA(Sec) + phosphate [RHEA:22728]
